Organism: Eragrostis curvula
Source: MapMan bin assignment (PLAZA 5.0)

Polyketide/acetate pathway (6):
EJB05_12911 EJB05_16951 EJB05_18141 EJB05_19195 EJB05_22098 EJB05_22442

Anthocyanidins (7):
EJB05_39718, EJB05_47536, EJB05_51969, EJB05_07267, EJB05_25573, EJB05_39717, EJB05_51954

Chalcones (9):
EJB05_02813, EJB05_44599, EJB05_53755, EJB05_49784, EJB05_44609, EJB05_44614, EJB05_27094, EJB05_55755, EJB05_27599

Flavanones (4):
EJB05_01992, EJB05_03819, EJB05_29867, EJB05_29902

Flavones (4):
EJB05_23605, EJB05_08209, EJB05_39596, EJB05_39595

Dihydroflavonols (2):
EJB05_22359, EJB05_22368

Flavonols (8):
EJB05_20182, EJB05_20184, EJB05_20188, EJB05_20199, EJB05_22278, EJB05_22415, EJB05_49236, EJB05_50304

Flavonol glycosides (3):
EJB05_48583 EJB05_45875 EJB05_02825

Aurones (17):
EJB05_09581, EJB05_09595, EJB05_09605, EJB05_16684, EJB05_16685, EJB05_16844, EJB05_28309, EJB05_38270, EJB05_38271, EJB05_38272, EJB05_38274, EJB05_38348, EJB05_38351, EJB05_38353, EJB05_39707, EJB05_39708, EJB05_39989

Isoflavonoids (1):
EJB05_41559

MapMan bin: Secondary metabolism > phenolics > flavonoid biosynthesis
Identifier: 9.2.2
Parent bin: Secondary metabolism > phenolics
Child terms with annotated genes: Secondary metabolism > phenolics > flavonoid biosynthesis > polyketide/acetate pathway (6); Secondary metabolism > phenolics > flavonoid biosynthesis > anthocyanidins (7); Secondary metabolism > phenolics > flavonoid biosynthesis > chalcones (9); Secondary metabolism > phenolics > flavonoid biosynthesis > flavanones (4); Secondary metabolism > phenolics > flavonoid biosynthesis > flavones (4); Secondary metabolism > phenolics > flavonoid biosynthesis > dihydroflavonols (2); Secondary metabolism > phenolics > flavonoid biosynthesis > flavonols (8); Secondary metabolism > phenolics > flavonoid biosynthesis > flavonol glycosides (3); Secondary metabolism > phenolics > flavonoid biosynthesis > aurones (17); Secondary metabolism > phenolics > flavonoid biosynthesis > isoflavonoids (1)
